cytokinins 9-N-glucoside biosynthesis

Organism: Vitis vinifera
Source: GrapeCyc enzyme list, placed on PMN pathways by enzyme name (computationally predicted pathway/genome database)

Identifier: PWY-2901
Pathway class: Cytokinin Biosynthesis; Metabolic Clusters
Evidence in the reference record: experimental
References: PMID 15342621

Summary (from the reference record of this pathway):
Several types of cytokinins conjugation exist which render cytokinins inactive. When plants are subjected to high levels of cytokinin application, high levels of N-glucosides are detected. In contrast to the O-glucosides, the 7-N- and 9-N-glucosides are resistant to glucosidases, and this feature, together with their accimilation in the plant, has led to the suggestion that N-glucosylation is involved in detoxification [PMID 15342621].

Reaction steps:
1. UDP-α-D-glucose + cis-zeatin => H+ + cis-zeatin-9-N-glucoside + UDP (EC 2.4.1; RXN-4734)
   enzyme: cis-zeatin UDP glycosyltransferase, encoded by Vitvi13g00398, Vitvi13g04126, Vitvi13g04127
2. UDP-α-D-glucose + kinetin => H+ + kinetin-9-N-glucoside + UDP (EC 2.4.1; RXN-4732)
   enzyme: kinetin UDP glycosyltransferase, encoded by Vitvi13g00398, Vitvi13g04126, Vitvi13g04127
3. UDP-α-D-glucose + benzyladenine => H+ + benzyladenine-9-N-glucoside + UDP (EC 2.4.1; RXN-4730)
   enzyme: benzyladenine UDP glycosyltransferase, encoded by Vitvi13g00398, Vitvi13g04126, Vitvi13g04127
4. UDP-α-D-glucose + N6-dimethylallyladenine => H+ + isopentenyladenine-9-N-glucoside + UDP (EC 2.4.1; RXN-4728)
   enzyme: isopentenyladenine UDP glycosyltransferase, encoded by Vitvi13g00398, Vitvi13g04126, Vitvi13g04127
5. UDP-α-D-glucose + dihydrozeatin => H+ + dihydrozeatin-9-N-glucoside + UDP (EC 2.4.1; RXN-4725)
   enzyme: dihydrozeatin UDP glycosyltransferase, encoded by Vitvi13g00398, Vitvi13g04126, Vitvi13g04127
6. UDP-α-D-glucose + trans-zeatin => H+ + trans-zeatin-9-N-glucoside + UDP (EC 2.4.1; RXN-4722)
   enzyme: trans-zeatin UDP glycosyltransferase, encoded by Vitvi13g00398, Vitvi13g04126, Vitvi13g04127

Genes (3): Vitvi13g00398, Vitvi13g04126, Vitvi13g04127
